SNARE interactions in vesicular transport - Panicum virgatum (switchgrass)
KEGG pathway pvir04130
Organism: Panicum virgatum (switchgrass) (Eukaryotes > Plants > Monocots > Grass family)
The steps and any description are KEGG's general ones. This genome's genes are matched to them by orthology.
Class: Genetic Information Processing > Folding, sorting and degradation

## Interactions and regulation (reference wiring, genes placed by orthology)
* 120647049 [SFT1]/120692201 [SFT1] activates the complex of 120673171 [YKT6]/120708782 [YKT6] + 120695645 [GOSR1] + 120667545 [STX5].
* 120673314 [SEC22]/120705474 [SEC22] activates the complex of 120712987 [USE1] + 120642506 [STX18].

## Genes
* 120641580: syntaxin-related protein KNOLLE-like [K08486]
* 120651228: syntaxin-124-like [K08486]
* 120653937: syntaxin-124-like [K08486]
* 120659405: syntaxin-132-like [K08486]
* 120662652: syntaxin-132-like [K08486]
* 120666617: syntaxin-related protein KNOLLE-like [K08486]
* 120699652: syntaxin-132-like [K08486]
* 120667545: syntaxin-32-like [K08490]
* 120642506: syntaxin-81-like [K08492]
* 120695645: Golgi SNAP receptor complex member 1-1-like [K08495]
* 120643671: syntaxin-61-like [K08500]
* 120647049: bet1-like protein At1g29060 isoform X1 [K08505]
* 120692201: bet1-like protein At1g29060 isoform X1 [K08505]
* 120664707: syntaxin-71-like [K08506]
* 120712987: uncharacterized protein LOC120712987 isoform X1 [K08507]
* 120670105: vesicle-associated membrane protein 711-like [K08515]
* 120692991: putative vesicle-associated membrane protein 726 [K08515]
* 120673171: VAMP-like protein YKT61 [K08516]
* 120708782: VAMP-like protein YKT61 [K08516]
* 120673314: 25.3 kDa vesicle transport protein-like isoform X1 [K08517]
* 120705474: 25.3 kDa vesicle transport protein [K08517]
